Carbohydrate metabolism > sucrose metabolism > degradation
Medicago truncatula, MapMan bin assignment (PLAZA 5.0)

Identifier: 3.1.4
Parent bin: Carbohydrate metabolism > sucrose metabolism
Child terms with annotated genes: Carbohydrate metabolism > sucrose metabolism > degradation > invertase activities (18); Carbohydrate metabolism > sucrose metabolism > degradation > sucrose synthase (9); Carbohydrate metabolism > sucrose metabolism > degradation > hexokinase (6); Carbohydrate metabolism > sucrose metabolism > degradation > fructose kinase (11)

Carbohydrate metabolism > sucrose metabolism > degradation > invertase activities (18):
- Medtr1g096140
- Medtr7g111890
- Medtr1g059700
- Medtr3g008530
- Medtr8g092170
- Medtr4g101630
- Medtr2g099950
- Medtr8g017410
- Medtr3g117710
- Medtr5g066380
- Medtr1g095970
- Medtr1g015980
- Medtr1g015910
- Medtr7g105050
- Medtr1g084610
- Medtr4g075540
- Medtr1g015970
- Medtr4g123030

Carbohydrate metabolism > sucrose metabolism > degradation > sucrose synthase (9):
Medtr1g088170 Medtr2g044070 Medtr6g478000 Medtr6g478020 Medtr6g478030 Medtr3g064610 Medtr7g108930 Medtr4g124660 Medtr5g076830

Carbohydrate metabolism > sucrose metabolism > degradation > hexokinase (6):
Medtr1g025140, Medtr4g097900, Medtr5g009000, Medtr6g088795, Medtr8g014530, Medtr8g102460

Carbohydrate metabolism > sucrose metabolism > degradation > fructose kinase (11):
Medtr2g098950, Medtr1g069745, Medtr7g075860, Medtr1g057810, Medtr1g101950, Medtr5g079460, Medtr1g069490, Medtr1g076850, Medtr6g089480, Medtr4g067310, Medtr1g105150
